Protein homeostasis > proteolysis > metallopeptidase activities > FtsH endopeptidase activities > FtsH mitochondrial protease complexes > i-AAA protease activities
Solanum lycopersicum, MapMan bin assignment (MapMan store resource 539)

Identifier: 19.4.5.8.1.1
Parent bin: Protein homeostasis > proteolysis > metallopeptidase activities > FtsH endopeptidase activities > FtsH mitochondrial protease complexes
Child terms with annotated genes: Protein homeostasis > proteolysis > metallopeptidase activities > FtsH endopeptidase activities > FtsH mitochondrial protease complexes > i-AAA protease activities > ATP-dependent metalloprotease (FtsH4/11) (3)

Protein homeostasis > proteolysis > metallopeptidase activities > FtsH endopeptidase activities > FtsH mitochondrial protease complexes > i-AAA protease activities > ATP-dependent metalloprotease (FtsH4/11) (3):
LOC101252055, LOC101257288, LOC543882
